Photosynthesis > calvin cycle > ribulose-1,5-bisphosphat carboxylase/oxygenase (RuBisCo) activity > RuBisCo heterodimer
Panicum hallii, MapMan bin assignment (PLAZA 5.0)

Identifier: 1.2.1.1
Parent bin: Photosynthesis > calvin cycle > ribulose-1,5-bisphosphat carboxylase/oxygenase (RuBisCo) activity
Child terms with annotated genes: Photosynthesis > calvin cycle > ribulose-1,5-bisphosphat carboxylase/oxygenase (RuBisCo) activity > RuBisCo heterodimer > small subunit (6)

Photosynthesis > calvin cycle > ribulose-1,5-bisphosphat carboxylase/oxygenase (RuBisCo) activity > RuBisCo heterodimer > small subunit (6):
- Pahal.1G037000
- Pahal.3G309100
- Pahal.3G309200
- Pahal.3G309500
- Pahal.3G399900
- Pahal.3G403400
